Ligand: Ccl17
Organism: Rattus norvegicus
Protein name: C-C motif chemokine 17

Receptors in cell-cell communication lists:
1. Ackr1: listed by ConnectomeDB2025; inferred from the human pair; PMID 15358176
2. Ackr2 (Atypical chemokine receptor 2): listed by ConnectomeDB2025; inferred from the human pair; PMID 25297873
3. Ccr4: listed by ConnectomeDB2025; inferred from the human pair; PMID 9169480
4. Ccr8: listed by ConnectomeDB2025; inferred from the human pair; PMID 12832759, 9521068